Tyrosine, Tryptophan, and Phenylalanine Metabolism in Lactobacillus rossiae DSM 15814
Subsystem of EMBL GEMs Lactobacillus rossiae DSM 15814, a genome-scale metabolic model of Lactobacillus rossiae DSM 15814. It holds 10 reactions and 5 genes.
The model file names no subsystems; reactions are grouped by the subsystem or pathway that their identifiers have in BiGG, VMH, KEGG or MetaCyc, so a group may be only a fragment of its pathway.

1. 3-deoxy-D-arabino-heptulosonate 7-phosphate synthetase, EC 2.5.1.54
   D-Erythrose 4-phosphate + H2O + Phosphoenolpyruvate => 2-Dehydro-3-deoxy-D-arabino-heptonate 7-phosphate + Phosphate  (cytosol)

2. 3-dehydroquinate synthase, EC 4.2.3.4
   2-Dehydro-3-deoxy-D-arabino-heptonate 7-phosphate => 3-Dehydroquinate + Phosphate  (cytosol)

3. 3-dehydroquinate dehydratase, irreversible, EC 4.2.1.10
   3-Dehydroquinate => 3-Dehydroshikimate + H2O  (cytosol)
   Genes: WP_017260676.1

4. Shikimate dehydrogenase, EC 1.1.1.282
   3-Dehydroshikimate + H+ + NADPH <=> NADP+ + Shikimate  (cytosol)
   Genes: WP_017260674.1

5. Shikimate kinase, EC 2.7.1.71
   ATP + Shikimate => ADP + H+ + Shikimate 5-phosphate  (cytosol)
   Genes: WP_017261662.1

6. 3-phosphoshikimate 1-carboxyvinyltransferase, EC 2.5.1.19
   Phosphoenolpyruvate + Shikimate 5-phosphate <=> 5-O-(1-Carboxyvinyl)-3-phosphoshikimate + Phosphate  (cytosol)

7. Chorismate synthase, EC 4.2.3.5
   5-O-(1-Carboxyvinyl)-3-phosphoshikimate => Chorismate + Phosphate  (cytosol)

8. Phenylalanine transaminase, EC 2.6.1.9
   2-Oxoglutarate + L-Phenylalanine <=> L-Glutamate + Phenylpyruvate  (cytosol)
   Genes: WP_017261513.1 or WP_017262957.1

9. Tyrosine transaminase, EC 2.6.1.1, 2.6.1.5, 2.6.1.57
   2-Oxoglutarate + L-Tyrosine <=> 3-(4-Hydroxyphenyl)pyruvate + L-Glutamate  (cytosol)
   Genes: WP_017262957.1

10. Indolepyruvate ferredoxin oxidoreductase (phenylpyvurate)
   CoA + Phenylpyruvate + Ferredoxin (oxidized form 4:2) <=> CO2 + H+ + Phenylacetyl-CoA + Ferredoxin (reduced form 4:2)  (cytosol)

Genes: WP_017260676.1, WP_017261513.1, WP_017262957.1, WP_017260674.1, WP_017261662.1